A KEGG organism pathway
Organism: Hymenobacter qilianensis (Prokaryotes > Bacteria > Bacteroidota > Hymenobacter)
Derived from the reference map by orthology, which does not show that the pathway is active here.

[Reactions]
  Crotonoyl-CoA => (S)-3-Hydroxybutanoyl-CoA. (S)-3-Hydroxybutanoyl-CoA <=> Crotonoyl-CoA + H2O (R03026, EC 4.2.1.17). Catalysed by enoyl-CoA hydratase: H9L05_18970.
  Benzamide => Benzoate. Benzamide + H2O <=> Benzoate + Ammonia (R05590, EC 3.5.1.4). Catalysed by amidase: H9L05_21395.

The pathway described above: Aminobenzoate degradation - Hymenobacter qilianensis
KEGG pathway hqi00627
Class: Metabolism > Xenobiotics biodegradation and metabolism
